MapMan bin: RNA biosynthesis > transcriptional regulation > NIN-like  transcription factor superfamily
Species: Panicum hallii
Database: MapMan bin assignment (PLAZA 5.0)
Identifier: 15.5.6
Parent bin: RNA biosynthesis > transcriptional regulation
Child terms with annotated genes: RNA biosynthesis > transcriptional regulation > NIN-like  transcription factor superfamily > transcription factor (RKD) (5); RNA biosynthesis > transcriptional regulation > NIN-like  transcription factor superfamily > transcription factor (NLP) (6)

RNA biosynthesis > transcriptional regulation > NIN-like  transcription factor superfamily > transcription factor (RKD) (5):
- Pahal.1G381000
- Pahal.3G062900
- Pahal.4G264700
- Pahal.5G284900
- Pahal.7G254600

RNA biosynthesis > transcriptional regulation > NIN-like  transcription factor superfamily > transcription factor (NLP) (6):
Pahal.7G204500 Pahal.5G537300 Pahal.1G028800 Pahal.2G356900 Pahal.3G069100 Pahal.9G618000
